Glycine biosynthesis in Rothia dentocariosa

Class: Amino-acid biosynthesis. Proteins placed by automatic annotation (unreviewed entries).

Sub-pathway: glycine from L-serine
Step 1 of 1: glycine hydroxymethyltransferase (EC 2.1.2.1). Genes: glyA (CRM92_05770, A0A2A8D5G1)
  (6R)-5,10-methylene-5,6,7,8-tetrahydrofolate + glycine + H2O = (6S)-5,6,7,8-tetrahydrofolate + L-serine [RHEA:15481]
